Membrane Lipid Metabolism in Zimmermannella bifida NBRC 103089
Subsystem of EMBL GEMs Zimmermannella bifida NBRC 103089, a genome-scale metabolic model of Zimmermannella bifida NBRC 103089. It holds 45 reactions and 6 genes.
The model file names no subsystems; reactions are grouped by the subsystem or pathway that their identifiers have in BiGG, VMH, KEGG or MetaCyc, so a group may be only a fragment of its pathway.

1. Acyl-CoA dehydrogenase (octanoyl-CoA) (ACOAD3f), EC 1.3.99.3
   FAD + Octanoyl-CoA (n-C8:0CoA) ⇌ FADH2 + Trans-Oct-2-enoyl-CoA  (cytosol)

2. 3-hydroxyacyl-CoA dehydratase (3-hydroxyoctanoyl-CoA) (ECOAH3), EC 4.2.1.74
   (S)-3-Hydroxyoctanoyl-CoA ⇌ H2O + Trans-Oct-2-enoyl-CoA  (cytosol)
   Genes: WP_066055269.1 or WP_066058012.1

3. Acyl-CoA dehydrogenase (dodecanoyl-CoA) (ACOAD5f), EC 1.3.99.3
   Dodecanoyl-CoA (n-C12:0CoA) + FAD → Trans-Dodec-2-enoyl-CoA + FADH2  (cytosol)

4. 3-hydroxyacyl-CoA dehydratase (3-hydroxydodecanoyl-CoA) (ECOAH5), EC 4.2.1.74
   (S)-3-Hydroxydodecanoyl-CoA ⇌ Trans-Dodec-2-enoyl-CoA + H2O  (cytosol)
   Genes: WP_066055269.1 or WP_066058012.1

5. Acyl-CoA dehydrogenase (tetradecanoyl-CoA) (ACOAD6f), EC 1.3.99.3
   FAD + Tetradecanoyl-CoA (n-C14:0CoA) ⇌ FADH2 + Trans-Tetradec-2-enoyl-CoA  (cytosol)

6. 3-cis-2-trans-enoyl-CoA isomerase (CTECOAI6), EC 5.3.3.8
   Tetradecenoyl-CoA (n-C14:1CoA) ⇌ Trans-Tetradec-2-enoyl-CoA  (cytosol)
   Genes: WP_066058012.1

7. 3-hydroxyacyl-CoA dehydratase (3-hydroxytetradecanoyl-CoA) (ECOAH6), EC 4.2.1.74
   (S)-3-Hydroxytetradecanoyl-CoA ⇌ H2O + Trans-Tetradec-2-enoyl-CoA  (cytosol)
   Genes: WP_066055269.1 or WP_066058012.1

8. 3-cis-2-trans-enoyl-CoA isomerase (CTECOAI7), EC 5.3.3.8
   Hexadecenoyl-CoA (n-C16:1CoA) ⇌ Trans-Hexadec-2-enoyl-CoA  (cytosol)
   Genes: WP_066058012.1

9. 3-hydroxyacyl-CoA dehydratase (3-hydroxyhexadecanoyl-CoA) (ECOAH7), EC 4.2.1.74
   (S)-3-Hydroxyhexadecanoyl-CoA ⇌ H2O + Trans-Hexadec-2-enoyl-CoA  (cytosol)
   Genes: WP_066055269.1 or WP_066058012.1

10. 3-cis-2-trans-enoyl-CoA isomerase (CTECOAI8), EC 5.3.3.8
   Octadecenoyl-CoA (n-C18:1CoA) ⇌ Trans-Octadec-2-enoyl-CoA  (cytosol)
   Genes: WP_066058012.1

11. 3-hydroxyacyl-CoA dehydratase (3-hydroxyoctadecanoyl-CoA) (ECOAH8), EC 4.2.1.134
   (S)-3-Hydroxyoctadecanoyl-CoA ⇌ H2O + Trans-Octadec-2-enoyl-CoA  (cytosol)
   Genes: WP_066055269.1 or WP_066058012.1

12. Acetyl-CoA C-acetyltransferase (ACACT1r), EC 2.3.1.9
   2 Acetyl-CoA ⇌ Acetoacetyl-CoA + CoA  (cytosol)
   Genes: WP_066055266.1

13. 3-hydroxyacyl-CoA dehydrogenase (acetoacetyl-CoA) (HACD1), EC 1.1.1.35
   Acetoacetyl-CoA + H+ + NADH ⇌ (S)-3-Hydroxybutanoyl-CoA + NAD+  (cytosol)
   Genes: WP_066055269.1 or WP_066058012.1

14. 3-hydroxyacyl-CoA dehydratase (3-hydroxybutanoyl-CoA) (ECOAH1), EC 4.2.1.55
   (S)-3-Hydroxybutanoyl-CoA ⇌ Crotonoyl-CoA + H2O  (cytosol)
   Genes: WP_066055269.1 or WP_066058012.1

15. 3-hydroxyacyl-CoA dehydrogenase (acetoacetyl-CoA) (HACD1i), EC 1.1.1.35
   (S)-3-Hydroxybutanoyl-CoA + NAD+ → Acetoacetyl-CoA + H+ + NADH  (cytosol)
   Genes: WP_066055269.1 or WP_066058012.1 or WP_066058039.1

16. 3-ketoacyl-CoA thiolase (KAT1), EC 2.3.1.9
   Acetoacetyl-CoA + CoA → 2 Acetyl-CoA  (cytosol)
   Genes: WP_066055266.1

17. Acetyl-CoA C-acyltransferase (butanoyl-CoA) (r) (ACACT2r), EC 2.3.1.9
   Acetyl-CoA + Butanoyl-CoA ⇌ 3-Oxohexanoyl-CoA + CoA  (cytosol)
   Genes: WP_066055266.1

18. 3-hydroxyacyl-CoA dehydrogenase (3-oxohexanoyl-CoA) (HACD2), EC 1.1.1.35
   3-Oxohexanoyl-CoA + H+ + NADH ⇌ (S)-3-Hydroxyhexanoyl-CoA + NAD+  (cytosol)
   Genes: WP_066055269.1 or WP_066058012.1

19. 3-hydroxyacyl-CoA dehydratase (3-hydroxyhexanoyl-CoA) (ECOAH2), EC 4.2.1.74
   (S)-3-Hydroxyhexanoyl-CoA ⇌ H2O + Trans-Hex-2-enoyl-CoA  (cytosol)
   Genes: WP_066055269.1 or WP_066058012.1

20. 3-hydroxyacyl-CoA dehydrogenase (3-oxohexanoyl-CoA) (HACD2i), EC 1.1.1.35
   (S)-3-Hydroxyhexanoyl-CoA + NAD+ → 3-Oxohexanoyl-CoA + H+ + NADH  (cytosol)
   Genes: WP_066055269.1 or WP_066058012.1 or WP_066058039.1

21. Acetyl-CoA C-acyltransferase (hexanoyl-CoA) (r) (ACACT3r), EC 2.3.1.9
   Acetyl-CoA + Hexanoyl-CoA (n-C6:0CoA) ⇌ 3-Oxooctanoyl-CoA + CoA  (cytosol)
   Genes: WP_066055266.1

22. 3-hydroxyacyl-CoA dehydrogenase (3-oxooctanoyl-CoA) (HACD3), EC 1.1.1.35
   3-Oxooctanoyl-CoA + H+ + NADH ⇌ (S)-3-Hydroxyoctanoyl-CoA + NAD+  (cytosol)
   Genes: WP_066055269.1 or WP_066058012.1

23. 3-hydroxyacyl-CoA dehydrogenase (3-oxooctanoyl-CoA) (HACD3i), EC 1.1.1.35
   (S)-3-Hydroxyoctanoyl-CoA + NAD+ → 3-Oxooctanoyl-CoA + H+ + NADH  (cytosol)
   Genes: WP_066055269.1 or WP_066058012.1 or WP_066058039.1

24. Acetyl-CoA C-acyltransferase (octanoyl-CoA) (r) (ACACT4r), EC 2.3.1.9
   Acetyl-CoA + Octanoyl-CoA (n-C8:0CoA) ⇌ 3-Oxodecanoyl-CoA + CoA  (cytosol)
   Genes: WP_066055266.1

25. 3-hydroxyacyl-CoA dehydrogenase (3-oxodecanoyl-CoA) (HACD4), EC 1.1.1.35
   3-Oxodecanoyl-CoA + H+ + NADH ⇌ (S)-3-Hydroxydecanoyl-CoA + NAD+  (cytosol)
   Genes: WP_066055269.1 or WP_066058012.1

26. 3-hydroxyacyl-CoA dehydratase (3-hydroxydecanoyl-CoA) (ECOAH4), EC 4.2.1.74
   (S)-3-Hydroxydecanoyl-CoA ⇌ Trans-Dec-2-enoyl-CoA + H2O  (cytosol)
   Genes: WP_066055269.1 or WP_066058012.1

27. 3-hydroxyacyl-CoA dehydrogenase (3-oxodecanoyl-CoA) (HACD4i), EC 1.1.1.35
   (S)-3-Hydroxydecanoyl-CoA + NAD+ → 3-Oxodecanoyl-CoA + H+ + NADH  (cytosol)
   Genes: WP_066055269.1 or WP_066058012.1 or WP_066058039.1

28. Acetyl-CoA C-acyltransferase (dodecanoyl-CoA) (r) (ACACT6r), EC 2.3.1.9
   Acetyl-CoA + Dodecanoyl-CoA (n-C12:0CoA) ⇌ 3-Oxotetradecanoyl-CoA + CoA  (cytosol)
   Genes: WP_066055266.1

29. 3-hydroxyacyl-CoA dehydrogenase (3-oxotetradecanoyl-CoA) (HACD6), EC 1.1.1.35
   3-Oxotetradecanoyl-CoA + H+ + NADH ⇌ (S)-3-Hydroxytetradecanoyl-CoA + NAD+  (cytosol)
   Genes: WP_066055269.1 or WP_066058012.1

30. 3-hydroxyacyl-CoA dehydrogenase (3-oxotetradecanoyl-CoA) (HACD6i), EC 1.1.1.35
   (S)-3-Hydroxytetradecanoyl-CoA + NAD+ → 3-Oxotetradecanoyl-CoA + H+ + NADH  (cytosol)
   Genes: WP_066055269.1 or WP_066058012.1 or WP_066058039.1

31. Acetyl-CoA C-acyltransferase (tetradecanoyl-CoA) (r) (ACACT7r), EC 2.3.1.9
   Acetyl-CoA + Tetradecanoyl-CoA (n-C14:0CoA) ⇌ 3-Oxohexadecanoyl-CoA + CoA  (cytosol)
   Genes: WP_066055266.1

32. 3-hydroxyacyl-CoA dehydrogenase (3-oxohexadecanoyl-CoA) (HACD7), EC 1.1.1.35
   3-Oxohexadecanoyl-CoA + H+ + NADH ⇌ (S)-3-Hydroxyhexadecanoyl-CoA + NAD+  (cytosol)
   Genes: WP_066055269.1 or WP_066058012.1

33. 3-hydroxyacyl-CoA dehydrogenase (3-oxohexadecanoyl-CoA) (HACD7i), EC 1.1.1.35
   (S)-3-Hydroxyhexadecanoyl-CoA + NAD+ → 3-Oxohexadecanoyl-CoA + H+ + NADH  (cytosol)
   Genes: WP_066055269.1 or WP_066058012.1 or WP_066058039.1

34. Acetyl-CoA acyltransferase (hexadecanoyl-CoA), (r) (ACACT8r)
   3-Oxooctadecanoyl-CoA + CoA ⇌ Acetyl-CoA + Palmitoyl-CoA (n-C16:0CoA)  (cytosol)
   Genes: WP_066055266.1

35. Acetyl-CoA carboxylase (ACCOAC), EC 6.4.1.2
   Acetyl-CoA + ATP + Bicarbonate → ADP + H+ + Malonyl-CoA + Phosphate  (cytosol)

36. Malonyl-CoA-ACP transacylase (MCOATA), EC 2.3.1.86
   Acyl carrier protein + Malonyl-CoA ⇌ CoA + Malonyl-[acyl-carrier protein]  (cytosol)
   Genes: WP_066054864.1

37. Beta-ketoacyl-ACP synthase (KAS14), EC 2.3.1.86
   Acetyl-ACP + H+ + Malonyl-[acyl-carrier protein] → Acyl carrier protein + Acetoacetyl-ACP + CO2  (cytosol)
   Genes: WP_066054855.1

38. Acetyl-CoA ACP transacylase (ACOATA), EC 2.3.1.86
   Acyl carrier protein + Acetyl-CoA ⇌ Acetyl-ACP + CoA  (cytosol)
   Genes: WP_066054855.1

39. Beta-ketoacyl-ACP synthase (2) (KAS15), EC 2.3.1.180
   Acetyl-CoA + H+ + Malonyl-[acyl-carrier protein] → Acetoacetyl-ACP + CO2 + CoA  (cytosol)
   Genes: WP_066054855.1

40. Malonyl-ACP decarboxylase (MACPD), EC 4.1.1.87
   H+ + Malonyl-[acyl-carrier protein] → Acetyl-ACP + CO2  (cytosol)
   Genes: WP_066054855.1

41. Acetyl-CoA C-acyltransferase (decanoyl-CoA) (r) (ACACT5r), EC 2.3.1.9
   3-Oxododecanoyl-CoA + CoA → Acetyl-CoA + Decanoyl-CoA (n-C10:0CoA)  (cytosol)
   Genes: WP_066055266.1

42. 3-hydroxyacyl-CoA dehydrogenase (3-oxododecanoyl-CoA) (HACD5), EC 1.1.1.35
   3-Oxododecanoyl-CoA + H+ + NADH ⇌ (S)-3-Hydroxydodecanoyl-CoA + NAD+  (cytosol)
   Genes: WP_066055269.1 or WP_066058012.1

43. 3-hydroxyacyl-CoA dehydrogenase (3-oxododecanoyl-CoA) (HACD5i), EC 1.1.1.35
   (S)-3-Hydroxydodecanoyl-CoA + NAD+ → 3-Oxododecanoyl-CoA + H+ + NADH  (cytosol)
   Genes: WP_066055269.1 or WP_066058012.1 or WP_066058039.1

44. 3-hydroxyacyl-CoA dehydrogenase (3-oxooctadecanoyl-CoA), peroxisomal (HACD8), EC 1.1.1.35
   3-Oxooctadecanoyl-CoA + H+ + NADH ⇌ (S)-3-Hydroxyoctadecanoyl-CoA + NAD+  (cytosol)
   Genes: WP_066055269.1 or WP_066058012.1

45. 3-hydroxyacyl-CoA dehydrogenase (3-oxooctadecanoyl-CoA) (HACD8i), EC 1.1.1.35
   (S)-3-Hydroxyoctadecanoyl-CoA + NAD+ → 3-Oxooctadecanoyl-CoA + H+ + NADH  (cytosol)
   Genes: WP_066055269.1 or WP_066058012.1